One subsystem of Gut microbiome atlas model msp_0613, a genome-scale metabolic model of unclassified Catabacter (metagenomic species pangenome msp_0613): 8 reactions.
The model file names no subsystems; reactions are grouped by the subsystem or pathway that their identifiers have in BiGG, VMH, KEGG or MetaCyc, so a group may be only a fragment of its pathway.

1. UDP-N-acetylmuramoyl-L-alanyl-D-glutamyl-L-lysine:alanyl-D-alanine, EC 6.3.2.10
   ATP + Ala-Ala + UDP-N-acetylmuramoyl-L-alanyl-D-glutamyl-L-lysine → ADP + Phosphate + H+ + UDP-N-acetylmuramoyl-L-alanyl-D-glutamyl-L-lysyl-D-alanyl-D-alanine  (cytosol)

2. UDP-N-acetylmuramoyl-L-alanyl-D-glutamyl-L-lysine:alanyl-D-alanine, EC 6.3.2.10
   ATP + Ala-Ala + UDP-N-acetylmuramoyl-L-alanyl-gamma-D-glutamyl-L-lysine → ADP + Phosphate + H+ + UDPMurAc(oyl-L-Ala-D-gamma-Glu-L-Lys-D-Ala-D-Ala)  (cytosol)

3. UDPMurAc(oyl-L-Ala-D-gamma-Glu-L-Lys-D-Ala-D-Ala):undecaprenyl-, EC 2.7.8.13
   Undecaprenylphosphate + UDPMurAc(oyl-L-Ala-D-gamma-Glu-L-Lys-D-Ala-D-Ala) ⇌ UMP + MurAc(oyl-L-Ala-D-gamma-Glu-L-Lys-D-Ala-D-Ala)-diphospho- undecaprenol  (cytosol)

4. UDPMurAc(oyl-L-Ala-D-gamma-Glu-L-Lys-D-Ala-D-Ala):undecaprenyl-, EC 2.7.8.13
   Undecaprenylphosphate + UDP-N-acetylmuramoyl-L-alanyl-D-glutamyl-6-carboxy-L-lysyl-D-alanyl- D-alanine ⇌ UMP + Undecaprenyl-diphospho-N-acetylmuramoyl-L-alanyl-D-glutamyl-meso-2-6-diaminopimeloyl-D-alanyl-D-alanine  (cytosol)

5. UDP-N-acetylglucosamine-N-acetylmuramyl-(pentapeptide)pyrophosphoryl-undecaprenol N-acetylglucosamine transferase, EC 2.4.1.227
   UDP-N-acetylglucosamine + Undecaprenyl-diphospho-N-acetylmuramoyl-L-alanyl-D-glutamyl-meso-2-6-diaminopimeloyl-D-alanyl-D-alanine ⇌ UDP + Undecaprenyl-diphospho-N-acetylmuramoyl--N-acetylglucosamine-L-ala-D-glu-meso-2-6-diaminopimeloyl-D-ala-D-ala  (cytosol)

6. UDP-N-acetylglucosamine-N-acetylmuramyl-(pentapeptide)pyrophosphoryl-undecaprenol N-acetylglucosamine transferase, EC 2.4.1.227
   UDP-N-acetylglucosamine + MurAc(oyl-L-Ala-D-gamma-Glu-L-Lys-D-Ala-D-Ala)-diphospho- undecaprenol ⇌ UDP + Undecaprenyl-diphospho-N-acetylmuramoyl-(N-acetylglucosamine)-L-alanyl-gamma-D-glutamyl-L-lysyl-D-alanyl-D-alanine  (cytosol)

7. Undecaprenyl-diphospho-N-acetylmuramoyl-(N-acetylglucosamine)-, EC 6.3.1.2
   ATP + NH3 + Undecaprenyl-diphospho-N-acetylmuramoyl-(N-acetylglucosamine)-L-alanyl-gamma-D-glutamyl-L-lysyl-D-alanyl-D-alanine → ADP + Phosphate + H+ + Undecaprenyl-diphospho-N-acetylmuramoyl-(N-acetylglucosamine)-L-alanyl-D-isoglutaminyl-L-lysyl-D-alanyl-D-alanine  (cytosol)

8. Undecaprenyl-diphosphate phosphohydrolase, EC 3.6.1.27
   H2O + Bactoprenyl diphosphate → Phosphate + H+ + Undecaprenylphosphate  (cytosol)

Subsystem: Peptidoglycan biosynthesis